# Styrene degradation - Mycolicibacterium frederiksbergense
KEGG pathway mfre00643
Organism: Mycolicibacterium frederiksbergense (Prokaryotes > Bacteria > Actinomycetota > Mycolicibacterium)
Derived from the reference map by orthology, which does not show that the pathway is active here.
Only part of this genome's gene assignments is listed here.
Class: Metabolism > Xenobiotics biodegradation and metabolism

Reactions:
* Acrylonitrile => Acrylamide. Acrylamide <=> Acrylonitrile + H2O (R05379, EC 4.2.1.84). Catalysed by nitrile hydratase subunit alpha: nthA (EXE63_11760), nthA (EXE63_15600); nitrile hydratase subunit beta: nthB (EXE63_11765), nthB (EXE63_15595).
* Acrylamide => Acrylic acid. Acrylic acid + Ammonia <=> Acrylamide + H2O (R05551, EC 3.5.1.4). Catalysed by amidase: EXE63_12485.
* Phenylacetonitrile => 2-Phenylacetamide. Phenylacetonitrile + H2O <=> 2-Phenylacetamide (R07854, EC 4.2.1.84). Catalysed by nitrile hydratase subunit alpha: nthA; nitrile hydratase subunit beta: nthB.
* 2-Phenylacetamide => Phenylacetic acid. 2-Phenylacetamide + H2O <=> Phenylacetic acid + Ammonia (R02540, EC 3.5.1.4). Catalysed by amidase: EXE63_12485.
